Organism: Rattus norvegicus (translated from human by orthology)
Evidence: text mining, prediction, high-throughput screens or automatic expansion of pathway diagrams; not curated as such by hand

Text-mined or predicted regulation:
1. Transcription factors without a cited paper, each regulates transcription of [this gene product]: A0A8I5ZMQ8, E2f4, Ets1, Hnf4a, Mitf, Spi1, Tfap2c [PAZAR, DoRothEA confidence D]; A6HJD2, Max [ENCODE-proximal]

Target: Nrbf2l1
Identifier: A0A8I6GHP4